Fatty acid biosynthesis in Paucilactobacillus vaccinostercus DSM 20634

Class: Lipid metabolism. Proteins placed by automatic annotation (unreviewed entries).

Member: beta-ketoacyl-[acyl-carrier-protein] synthase III (EC 2.3.1.180). Genes: fabH (FC26_GL001287, A0A0R2A5H5), fabH (FC26_GL000494, A0A0R2A9P7)
  malonyl-[ACP] + acetyl-CoA + H(+) = 3-oxobutanoyl-[ACP] + CO2 + CoA [RHEA:12080]
Member: beta-ketoacyl-[acyl-carrier-protein] synthase I (EC 2.3.1.41); beta-ketoacyl-[acyl-carrier-protein] synthase II (EC 2.3.1.179). Genes: FC26_GL001283 (A0A0R2A3B0)
  a fatty acyl-[ACP] + malonyl-[ACP] + H(+) = a 3-oxoacyl-[ACP] + holo-[ACP] + CO2 [RHEA:22836]
  (9Z)-hexadecenoyl-[ACP] + malonyl-[ACP] + H(+) = 3-oxo-(11Z)-octadecenoyl-[ACP] + holo-[ACP] + CO2 [RHEA:55040]
Other members. Genes: FC26_GL000023 (A0A0R2A5B7), acpP (FC26_GL001286, A0A0R2A8G4), acpP (FC26_GL002196, A0A0R2AEB0)
